ABC transporters - Cyprinodon variegatus (sheepshead minnow)
KEGG pathway cvg02010
Organism: Cyprinodon variegatus (sheepshead minnow) (Eukaryotes > Animals > Fishes > other Teleostei)
The steps and any description are KEGG's general ones. This genome's genes are matched to them by orthology.
Class: Environmental Information Processing > Membrane transport

[Genes]
- cftr (107083207): cystic fibrosis transmembrane conductance regulator [K05031; EC 5.6.1.6]
- abcc8 (107089489): ATP-binding cassette sub-family C member 8 isoform X1 [K05032]
- 107082707: ATP-binding cassette sub-family A member 1-like [K05641]
- 107096934: ATP-binding cassette sub-family A member 1-like isoform X1 [K05641]
- abca7 (107096983): ATP-binding cassette sub-family A member 1-like [K05641]
- 107101107: ATP-binding cassette sub-family A member 1-like isoform X1 [K05641]
- 107103735: ATP-binding cassette sub-family A member 2-like [K05642]
- abca3b (107083154): ATP-binding cassette sub-family A member 3 [K05643]
- 107084908: retinal-specific ATP-binding cassette transporter-like [K05644]
- 107089435: retinal-specific ATP-binding cassette transporter-like [K05644]
- abca12 (107088038): ATP-binding cassette sub-family A member 12 [K05646]
- 107094968: ATP-binding cassette sub-family A member 5-like [K05648]
- tap1 (107082986): antigen peptide transporter 1-like [K05653; EC 7.4.2.14]
- tap2t (107102461): antigen peptide transporter 2-like [K05654; EC 7.4.2.14]
- 107104435: antigen peptide transporter 2-like [K05654; EC 7.4.2.14]
- 107104823: antigen peptide transporter 2-like [K05654; EC 7.4.2.14]
- abcb8 (107100452): ATP-binding cassette sub-family B member 8, mitochondrial-like [K05655]
- abcb9 (107101934): ATP-binding cassette sub-family B member 9 [K05656]
- abcb10 (107092152): ATP-binding cassette sub-family B member 10, mitochondrial [K05657]
- 107096290: multidrug resistance protein 1-like [K05658; EC 7.6.2.2]
- 107096292: multidrug resistance protein 1-like [K05658; EC 7.6.2.2]
- 107092899: ATP-binding cassette sub-family B member 6, mitochondrial-like [K05661]
- abcb6a (107093721): ATP-binding cassette sub-family B member 6, mitochondrial [K05661]
- abcb7 (107101795): ATP-binding cassette sub-family B member 7, mitochondrial [K05662]
- abcb11a (107082028): bile salt export pump [K05664]
- abcb11b (107087054): bile salt export pump-like [K05664]
- abcc6a (107089103): multidrug resistance-associated protein 1-like [K05665; EC 7.6.2.3]
- abcc1 (107104207): multidrug resistance-associated protein 1-like [K05665; EC 7.6.2.3]
- 107086567: canalicular multispecific organic anion transporter 1-like [K05666]
- abcc2 (107086624): canalicular multispecific organic anion transporter 1 [K05666]
- abcc3 (107101811): canalicular multispecific organic anion transporter 2 [K05667]
- wu:fb13g09 (107093273): multidrug resistance-associated protein 5-like [K05668]
- abcc5 (107103940): multidrug resistance-associated protein 5 isoform X1 [K05668]
- abcc12 (107085046): multidrug resistance-associated protein 9 [K05672]
- 107086731: multidrug resistance-associated protein 4-like isoform X1 [K05673]
- 107086746: multidrug resistance-associated protein 4-like isoform X1 [K05673]
- abcc4 (107092112): multidrug resistance-associated protein 4 [K05673]
- abcc10 (107102248): multidrug resistance-associated protein 7-like [K05674]
- abcd1 (107099844): ATP-binding cassette sub-family D member 1-like [K05675; EC 7.6.2.4]
- 107099036: ATP-binding cassette sub-family D member 2-like [K05676; EC 7.6.2.4]
- 107080916: uncharacterized protein LOC107080916 [K05677; EC 7.6.2.4]
- abcd4 (107083652): ATP-binding cassette sub-family D member 4 isoform X1 [K05678; EC 7.6.2.8]
- abcg1 (107091830): ATP-binding cassette sub-family G member 1-like [K05679]
- abcg4a (107089858): ATP-binding cassette sub-family G member 4 [K05680]
- 107095920: ATP-binding cassette sub-family G member 4-like [K05680]
- abcg2b (107094097): ATP-binding cassette sub-family G member 2-like [K05681]
- abcg2a (107100119): ATP-binding cassette sub-family G member 2-like [K05681]
- 107101853: ATP-binding cassette sub-family G member 2-like [K05681]
- abcg5 (107086912): ATP-binding cassette sub-family G member 5 [K05683]
- abcg8 (107086910): ATP-binding cassette sub-family G member 8 isoform X1 [K05684]
